# Glyoxylate and dicarboxylate metabolism - Medicago truncatula (barrel medic)
KEGG pathway mtr00630
Organism: Medicago truncatula (barrel medic) (Eukaryotes > Plants > Eudicots > Pea family)
The steps and any description are KEGG's general ones. This genome's genes are matched to them by orthology.
Class: Metabolism > Carbohydrate metabolism

[Photorespiration (module M00532, complete in this genome)]
Step 1: D-Ribulose 1,5-bisphosphate => 2-Phosphoglycolate + 3-Phospho-D-glycerate. D-Ribulose 1,5-bisphosphate + Oxygen <=> 3-Phospho-D-glycerate + 2-Phosphoglycolate (R03140, EC 4.1.1.39). Catalysed by ribulose-bisphosphate carboxylase large chain: 120576791, 120579494, 120580073, 120580927, rbcL (5333101); ribulose-bisphosphate carboxylase small chain: 112416064, 11420076, 11446762, 25497418, 25497422, 25497424, 25497425.
Step 2: 2-Phosphoglycolate => Glycolate. 2-Phosphoglycolate + H2O <=> Glycolate + Orthophosphate (R01334, EC 3.1.3.18). Catalysed by phosphoglycolate phosphatase: 11410757, 11436721.
Step 3: Glycolate + Oxygen <=> Glyoxylate + Hydrogen peroxide (R00475, EC 1.1.3.15). Catalysed by (S)-2-hydroxy-acid oxidase: 120577450, 120577451, 120577452, 120577602, 120577617, 25487060.
Step 4: Hydrogen peroxide => Oxygen. 2 Hydrogen peroxide <=> Oxygen + 2 H2O (R00009, EC 1.11.1.6). Catalysed by catalase: 25490307.
Step 5: From the product of step 3: Glyoxylate + L-Glutamate => 2-Oxoglutarate + Glycine. Glycine + 2-Oxoglutarate <=> Glyoxylate + L-Glutamate (R00372, EC 2.6.1.4, 2.6.1.44). Catalysed by alanine-glyoxylate transaminase / serine-glyoxylate transaminase / serine-pyruvate transaminase: 11423326, 11440516; glutamate--glyoxylate aminotransferase: 11409437.
* Alternative to step 5: Glyoxylate => Glycine. L-Alanine + Glyoxylate <=> Pyruvate + Glycine (R00369, EC 2.6.1.44). Catalysed by alanine-glyoxylate transaminase / serine-glyoxylate transaminase / serine-pyruvate transaminase: 11423326, 11440516; glutamate--glyoxylate aminotransferase: 11409437.
Step 6: Glycine => L-Serine. 5,10-Methylenetetrahydrofolate + Glycine + H2O <=> Tetrahydrofolate + L-Serine (R00945, EC 2.1.2.1). Catalysed by glycine hydroxymethyltransferase: 11405458, 11415840, 11420162, 11424199, 11429401, 11442479, 11445860.
Step 7: L-Serine + Glyoxylate <=> Hydroxypyruvate + Glycine (R00588, EC 2.6.1.45). Catalysed by alanine-glyoxylate transaminase / serine-glyoxylate transaminase / serine-pyruvate transaminase: 11423326, 11440516.
Step 8: Hydroxypyruvate => D-Glycerate. D-Glycerate + NAD+ <=> Hydroxypyruvate + NADH + H+ (R01388, EC 1.1.1.29, 1.1.1.81). Catalysed by glycerate dehydrogenase: 25485608; glyoxylate/hydroxypyruvate reductase: 25500999, 25501000. Alternatively: D-Glycerate + NADP+ <=> Hydroxypyruvate + NADPH + H+ (R01392, EC 1.1.1.79, 1.1.1.81). Catalysed by glyoxylate/hydroxypyruvate reductase: 25500999, 25501000; glyoxylate/succinic semialdehyde reductase: 11432939, 25500766.
Step 9: D-Glycerate => 3-Phospho-D-glycerate. ATP + D-Glycerate <=> ADP + 3-Phospho-D-glycerate (R01514, EC 2.7.1.31). Catalysed by D-glycerate 3-kinase: 11436362.
Step 10: From the product of step 7: Glycine => Ammonia. Glycine + Tetrahydrofolate + NAD+ <=> 5,10-Methylenetetrahydrofolate + Ammonia + CO2 + NADH + H+ (R01221, EC 1.4.1.27). Catalysed by glycine cleavage system P protein (glycine dehydrogenase): 11415278; dihydrolipoyl dehydrogenase: 11408806, 11422305, 25494137; glycine cleavage system T protein (aminomethyltransferase): 11437303; glycine cleavage system H protein: 11433975, 11443425.

[Glyoxylate cycle (module M00012, complete in this genome)]
Step 1: Acetyl-CoA + Oxaloacetate <=> Citrate. Citrate + CoA <=> Acetyl-CoA + H2O + Oxaloacetate (R00351, EC 2.3.3.1). Catalysed by citrate synthase: 11437065, 11445289, 25486862.
Step 2: Citrate <=> cis-Aconitate. Citrate <=> cis-Aconitate + H2O (R01325, EC 4.2.1.3). Catalysed by aconitate hydratase: 11416041, 11421844, 11440920.
Step 3: cis-Aconitate <=> Isocitrate. Isocitrate <=> cis-Aconitate + H2O (R01900, EC 4.2.1.3). Catalysed by aconitate hydratase: 11416041, 11421844, 11440920.
Step 4: Isocitrate => Glyoxylate. Isocitrate <=> Succinate + Glyoxylate (R00479, EC 4.1.3.1). Catalysed by isocitrate/methylisocitrate lyase: 25492112.
Step 5: Acetyl-CoA + Glyoxylate <=> (S)-Malate. (S)-Malate + CoA <=> Acetyl-CoA + H2O + Glyoxylate (R00472, EC 2.3.3.9). Catalysed by malate synthase: 25500778.
Step 6: (S)-Malate <=> Oxaloacetate. (S)-Malate + NAD+ <=> Oxaloacetate + NADH + H+ (R00342, EC 1.1.1.37). Catalysed by malate dehydrogenase: 11430390, 11436578, 25484448; malate dehydrogenase: 11405683, 11420535, 120580136, 25502524.

[Further reactions]
* Acetyl-CoA => Acetoacetyl-CoA. 2 Acetyl-CoA <=> CoA + Acetoacetyl-CoA (R00238, EC 2.3.1.9). Catalysed by acetyl-CoA C-acetyltransferase: 11424070, 25481093, 25494326.
* Formate <=> CO2. Formate + NAD+ <=> H+ + CO2 + NADH (R00519, EC 1.17.1.9). Catalysed by formate dehydrogenase: 25495172.
* Oxalate => Oxalyl-CoA. ATP + Oxalate + CoA <=> AMP + Diphosphate + Oxalyl-CoA (R01558, EC 6.2.1.8). Catalysed by oxalate---CoA ligase: 11407788.
* Glycolate <=> Glyoxylate. Glycolate + NADP+ <=> Glyoxylate + NADPH + H+ (R00465, EC 1.1.1.79). Catalysed by glyoxylate/hydroxypyruvate reductase: 25500999, 25501000; glyoxylate/succinic semialdehyde reductase: 11432939, 25500766.
* Glycolate <=> Glyoxylate. Glycolate + NAD+ <=> Glyoxylate + NADH + H+ (R00717, EC 1.1.1.29). Catalysed by glycerate dehydrogenase: 25485608.
* L-Glutamate => L-Glutamine. ATP + L-Glutamate + Ammonia <=> ADP + Orthophosphate + L-Glutamine (R00253, EC 6.3.1.2). Catalysed by glutamine synthetase: 11406645, 11427840, 11431638, 120575736, 25486062.
* L-Glutamine + 2-Oxoglutarate => L-Glutamate. 2 L-Glutamate + 2 Oxidized ferredoxin <=> L-Glutamine + 2-Oxoglutarate + 2 Reduced ferredoxin + 2 H+ (R00021, EC 1.4.7.1). Catalysed by glutamate synthase (ferredoxin): 11415038.
* Acetate => Acetyl-CoA. ATP + Acetate + CoA <=> AMP + Diphosphate + Acetyl-CoA (R00235, EC 6.2.1.1). Catalysed by acetyl-CoA synthetase: 11437257; acetate/butyrate---CoA ligase: 11422889, 25486581.
* N-Formylderivatives => Formate. Formamide + H2O <=> Formate + Ammonia (R00524, EC 3.5.1.49). Catalysed by formamidase: 25493523.
* N-Formylderivatives => Formate. 10-Formyltetrahydrofolate + H2O <=> Formate + Tetrahydrofolate (R00944, EC 3.5.1.10). Catalysed by formyltetrahydrofolate deformylase: 11426938, 11428500.

[Compounds on the reference map, across all species]
Oxygen; CO2; Ammonia; Pyruvate; Acetyl-CoA; L-Glutamate; 2-Oxoglutarate; Hydrogen peroxide; Acetate; Oxaloacetate; Glycine; Succinate; Glyoxylate; Formate; L-Glutamine; L-Serine; Succinyl-CoA; Propanoyl-CoA; Glycerone phosphate; Butanoyl-CoA; (S)-Malate; Citrate; Glycolate; Hydroxypyruvate; 3-Phospho-D-glycerate; Oxalate; D-Glycerate; Glycolaldehyde; Isocitrate; Oxalyl-CoA; Acetoacetyl-CoA; cis-Aconitate; meso-Tartaric acid; 2-Phospho-D-glycerate; (S)-Methylmalonyl-CoA; Formyl-CoA; Crotonoyl-CoA; Pentanoyl-CoA; (R,R)-Tartaric acid; Dihydroxyfumarate; 2-Phosphoglycolate; 4-Hydroxy-2-oxoglutarate; 2-Hydroxy-3-oxopropanoate; D-Ribulose 1,5-bisphosphate; (R)-Methylmalonyl-CoA; Ethylene glycol; Mesaconate; 3-Ethylmalate; 3-Oxalomalate; 3-Propylmalate; Formyl phosphate; 2-Hydroxy-3-oxoadipate; 2-Hydroxy-3-oxosuccinate; trans-2,3-Epoxysuccinate; (R)-3-Hydroxybutanoyl-CoA; L-threo-3-Methylaspartate; L-Malyl-CoA; L-erythro-3-Methylmalyl-CoA; 2-Methylfumaryl-CoA; N-Formylderivatives; (2S)-Ethylmalonyl-CoA; (2S)-Methylsuccinyl-CoA; (2R)-Ethylmalonyl-CoA; D-Ribulose 1-phosphate

[Modules complete in this genome]
* Glyoxylate cycle (M00012)
* Glycine cleavage system (M00621)
* Photorespiration (M00532)

[Related pathways]
* Glycolysis / Gluconeogenesis; Citrate cycle (TCA cycle); Pentose phosphate pathway; Ascorbate and aldarate metabolism; Fatty acid degradation; Purine metabolism; Alanine, aspartate and glutamate metabolism; Glycine, serine and threonine metabolism; Pyruvate metabolism; Carbon fixation by Calvin cycle; Vitamin B6 metabolism; Nitrogen metabolism
